Clusters of the STRING functional association network
Organism: Allofournierella massiliensis
Each line gives the genes, then the name.

pyrH, frr, EDD77_10740, EDD77_10741, dxr, EDD77_10743, ispG, dxs, ispE, EDD77_11438, ispH, ispDF -> Mixed, incl. Isoprene biosynthesis, and Lactate oxidation
EDD77_1479, EDD77_1478, EDD77_1477, EDD77_1476, EDD77_1475, EDD77_1474, EDD77_1473, EDD77_1472, EDD77_101109, EDD77_101110, EDD77_101111, EDD77_101112, EDD77_101113, EDD77_101114, EDD77_11684, EDD77_11683, EDD77_11682, EDD77_11681, EDD77_11678 -> Mostly uncharacterized, incl. Sigma-70, region 4, and Plasmid recombination enzyme
EDD77_1479, EDD77_1478, EDD77_1477, EDD77_1476, EDD77_1475, EDD77_1474, EDD77_1473, EDD77_1472, EDD77_11684, EDD77_11683, EDD77_11682, EDD77_11681, EDD77_11678 -> Mostly uncharacterized, incl. Sigma-70, region 4, and Plasmid recombination enzyme
EDD77_1479, EDD77_1478, EDD77_1477, EDD77_1476, EDD77_1475, EDD77_1474 -> Mixed, incl. Sigma-70, region 4, and Plasmid recombination enzyme
EDD77_11684, EDD77_11683, EDD77_11682, EDD77_11681, EDD77_11678 -> Mixed, incl. PDZ domain 6, and ABC-2 family transporter protein
dxr, ispG, dxs, ispE, ispDF -> Isoprene biosynthesis
EDD77_101109, EDD77_101110, EDD77_101111, EDD77_101112, EDD77_101113, EDD77_101114 -> Mixed, incl. Transcriptional regulator PadR-like family, and ABC transporter-like, conserved site
EDD77_12132, EDD77_12133, EDD77_12135, EDD77_1257, EDD77_1258 -> Protein of unknown function DUF2812, and Transcription regulator PadR, N-terminal
EDD77_107106, EDD77_11437, EDD77_11436, EDD77_11435, EDD77_11434, EDD77_11433, EDD77_11432, EDD77_11431, EDD77_101124, EDD77_101125, EDD77_11050, EDD77_106115, EDD77_106114, EDD77_106112, sfsA, EDD77_106110, EDD77_106109 -> Mostly uncharacterized, incl. Oxidoreductase activity, acting on the CH-CH group of donors, oxygen as acceptor, and Ricin B-like lectins
EDD77_11436, EDD77_106115, EDD77_106114, sfsA, EDD77_106110, EDD77_106109 -> Mixed, incl. Oxidoreductase activity, acting on the CH-CH group of donors, oxygen as acceptor, and Endonuclease III-like, conserved site-2
EDD77_11437, EDD77_11435, EDD77_11434, EDD77_11433, EDD77_11432 -> Mixed, incl. Transcription regulator HTH, GntR, and ABC transporter-like, conserved site
EDD77_1119, EDD77_1118, EDD77_1117, EDD77_1115, EDD77_1114, EDD77_11736, EDD77_13514, EDD77_13515, EDD77_13516, EDD77_101148, EDD77_101150, EDD77_101151, EDD77_101179, EDD77_101180, EDD77_101181, EDD77_101183, EDD77_101184, EDD77_101185, EDD77_101187, EDD77_101188, EDD77_1158, EDD77_1157, EDD77_10499 -> Mixed, incl. RNA polymerase sigma factor, region 3/4-like, and Acetyltransferase (GNAT) domain
EDD77_11736, EDD77_13514, EDD77_13515, EDD77_13516, EDD77_101148, EDD77_101150, EDD77_101151, EDD77_101179, EDD77_101180, EDD77_101181, EDD77_101183, EDD77_101184, EDD77_101185, EDD77_101187, EDD77_101188, EDD77_1158, EDD77_1157, EDD77_10499 -> Mixed, incl. RNA polymerase sigma factor, region 3/4-like, and Uracil DNA N-glycosylase activity
EDD77_11736, EDD77_13514, EDD77_13515, EDD77_13516, EDD77_101150, EDD77_10499 -> Mixed, incl. RNA polymerase sigma-70 like, and RNA polymerase sigma factor, region 3/4-like
EDD77_101183, EDD77_101184, EDD77_101185, EDD77_101187, EDD77_101188 -> Mixed, incl. Uracil DNA N-glycosylase activity, and LexA-like
EDD77_1119, EDD77_1118, EDD77_1117, EDD77_1115, EDD77_1114 -> Mixed, incl. Acetyltransferase (GNAT) domain, and RNA polymerase sigma-70 like
EDD77_14414, EDD77_1261, EDD77_1262, EDD77_1426, EDD77_14011, EDD77_14012, EDD77_1451, EDD77_11182, EDD77_11181, EDD77_11145, EDD77_10946, EDD77_101222, EDD77_101223, EDD77_101224, EDD77_13130, EDD77_13131, EDD77_13132, EDD77_13133, EDD77_1131, EDD77_1132, EDD77_1548, EDD77_1547, EDD77_1546, EDD77_1545, EDD77_1544, EDD77_1543, EDD77_1542, EDD77_1541, GCA_001486665_02661, GCA_001486665_02662, EDD77_12174, EDD77_15010, EDD77_1509, EDD77_1508, EDD77_10215, EDD77_10254, EDD77_10681, EDD77_10610, EDD77_1069, EDD77_1068, EDD77_1067, EDD77_1057, EDD77_13329 -> Mixed, incl. Signal, and 4-hydroxyproline catabolic process
EDD77_14414, EDD77_1261, EDD77_1262, EDD77_1426, EDD77_14011, EDD77_14012, EDD77_1451, EDD77_11182, EDD77_11181, EDD77_11145, EDD77_10946, EDD77_13130, EDD77_13131, EDD77_13132, EDD77_13133, EDD77_1131, EDD77_1132, EDD77_10215, EDD77_10254, EDD77_10681, EDD77_10610, EDD77_1069, EDD77_1068, EDD77_1067, EDD77_1057 -> Mostly uncharacterized, incl. YerB-like superfamily, and Dockerin domain superfamily
EDD77_14414, EDD77_1261, EDD77_1262, EDD77_1426, EDD77_14011, EDD77_14012, EDD77_1451, EDD77_11182, EDD77_11181, EDD77_11145, EDD77_10946, EDD77_10215, EDD77_10254, EDD77_10681, EDD77_1068, EDD77_1057 -> Mixed, incl. YerB-like superfamily, and BspA type Leucine rich repeat region
EDD77_1426, EDD77_14011, EDD77_14012, EDD77_1451, EDD77_11182, EDD77_11181, EDD77_10946, EDD77_10215, EDD77_10681, EDD77_1068, EDD77_1057 -> Mixed, incl. YerB-like superfamily, and BspA type Leucine rich repeat region
pyrH, frr, EDD77_10740, EDD77_10741, EDD77_10743 -> Mixed, incl. De novo CTP biosynthetic process, and PDZ domain 6
EDD77_1426, EDD77_1451, EDD77_10215, EDD77_10681, EDD77_1068 -> Mixed, incl. Extracellular matrix structural constituent, and Metalloprotease
EDD77_13130, EDD77_13131, EDD77_13132, EDD77_13133, EDD77_1131, EDD77_1132 -> Mixed, incl. C-type lectin (CTL) or carbohydrate-recognition domain (CRD), and Bacterial Ig-like domain 2
EDD77_1548, EDD77_1547, EDD77_1546, EDD77_1545, EDD77_1544, EDD77_1543, EDD77_1542, EDD77_1541, GCA_001486665_02661, GCA_001486665_02662, EDD77_12174, EDD77_15010, EDD77_1509, EDD77_1508 -> Mixed, incl. 4-hydroxyproline catabolic process, and Peptidase S26B
EDD77_1541, GCA_001486665_02661, GCA_001486665_02662, EDD77_12174, EDD77_15010 -> Mixed, incl. MucBP domain, and Sortase B family
EDD77_1548, EDD77_1547, EDD77_1546, EDD77_1545, EDD77_1544 -> Mixed, incl. Von Willebrand factor, type A, and Protein transport across the cell outer membrane
EDD77_11832, EDD77_12720, EDD77_12721, EDD77_12722, EDD77_12723, EDD77_12724, EDD77_12725, EDD77_11419, EDD77_11418, EDD77_11416, EDD77_11415, EDD77_1083, EDD77_1084, EDD77_1085, EDD77_1086, EDD77_11219, EDD77_11220, EDD77_11221, EDD77_11222, EDD77_11937, EDD77_10483, EDD77_10233, EDD77_10523, EDD77_10524 -> Mixed, incl. Mannosylation, and Carotenoid biosynthesis
EDD77_11832, EDD77_12720, EDD77_12721, EDD77_12722, EDD77_12723, EDD77_12724, EDD77_12725, EDD77_1083, EDD77_11219, EDD77_11220, EDD77_11221, EDD77_11222, EDD77_11937, EDD77_10483, EDD77_10233, EDD77_10523, EDD77_10524 -> Mixed, incl. Mannosylation, and Carotenoid biosynthesis
EDD77_1083, EDD77_11219, EDD77_11220, EDD77_11221, EDD77_11222, EDD77_11937 -> Mixed, incl. Secreted, and Sister chromatid cohesion
EDD77_13614, trmFO, plsX, EDD77_10957, plsY -> Phospholipid metabolism, and MnmG, N-terminal domain
EDD77_12720, EDD77_12721, EDD77_12722, EDD77_12723, EDD77_12724, EDD77_12725, EDD77_10483 -> Mixed, incl. Protein lipidation, and Protein O-linked glycosylation
EDD77_12635, EDD77_12636, EDD77_12637, EDD77_12638, EDD77_12639, EDD77_12640, EDD77_12641, EDD77_12642, EDD77_12644, EDD77_14013, EDD77_11497, EDD77_108127, EDD77_108128, EDD77_108129, EDD77_108130, EDD77_108131, GCA_001486665_02017, EDD77_11970, EDD77_11971, EDD77_11972, GCA_001486665_02021, GCA_001486665_02022, EDD77_13026, EDD77_13025, EDD77_13024, EDD77_13023, EDD77_13022, EDD77_13021, EDD77_13020, EDD77_13019, EDD77_13018, EDD77_13016, EDD77_13015, EDD77_13014, EDD77_11010, EDD77_104100, EDD77_104103, EDD77_10216, EDD77_10217 -> Mixed, incl. Extracellular region, and Signal peptide processing
EDD77_12635, EDD77_12636, EDD77_12637, EDD77_12638, EDD77_12639, EDD77_12640, EDD77_12641, EDD77_12642, EDD77_12644, EDD77_11497, EDD77_108127, EDD77_108128, EDD77_108129, EDD77_108130, EDD77_108131, EDD77_104100, EDD77_104103 -> Mostly uncharacterized, incl. Transglutaminase-like, and Positive regulation of biological process
EDD77_12635, EDD77_12636, EDD77_12637, EDD77_12638, EDD77_12639, EDD77_12640, EDD77_12641 -> Mixed, incl. Transglutaminase-like, and Type II/IV secretion system protein
EDD77_11497, EDD77_108127, EDD77_108128, EDD77_108129, EDD77_108130, EDD77_108131, EDD77_104100, EDD77_104103 -> Mixed, incl. GtrA-like protein, and Bacterial membrane protein YfhO
GCA_001486665_02017, EDD77_11970, EDD77_11971, EDD77_11972, GCA_001486665_02021, GCA_001486665_02022, EDD77_13026, EDD77_13025, EDD77_13024, EDD77_13023, EDD77_13022, EDD77_13021, EDD77_13020, EDD77_13019, EDD77_13018 -> Mixed, incl. Extracellular region, and Signal peptide processing
EDD77_11970, EDD77_11971, EDD77_11972, GCA_001486665_02021, GCA_001486665_02022, EDD77_13026 -> Mixed, incl. MucBP domain, and Signal peptide processing
EDD77_13024, EDD77_13023, EDD77_13022, EDD77_13021, EDD77_13020, EDD77_13019, EDD77_13018 -> Mixed, incl. Secreted, and Von Willebrand factor, type A
rnpA, EDD77_12735, mnmE, mnmG, rsmG -> Mixed, incl. MnmG, N-terminal domain, and Protein carrier chaperone
EDD77_12146, EDD77_12148, EDD77_12149, EDD77_12150, EDD77_12151, EDD77_12152, EDD77_12154, EDD77_12155, EDD77_12169, EDD77_12170, EDD77_12171, EDD77_12172, EDD77_12173, GCA_001486665_00189, GCA_001486665_00190, GCA_001486665_00191, EDD77_12175, EDD77_12176, EDD77_103166, EDD77_103165, EDD77_103164, EDD77_103163, EDD77_103162, EDD77_103161, EDD77_103160, EDD77_103159, EDD77_103158, EDD77_103157, EDD77_103156, EDD77_107146, EDD77_107147, EDD77_107148, EDD77_11451, GCA_001486665_01917, EDD77_11931, EDD77_12438, EDD77_12437, EDD77_12436, EDD77_12435, EDD77_1135, EDD77_102107, EDD77_10693, EDD77_10692, EDD77_10691, EDD77_10690, EDD77_10689, EDD77_10688, EDD77_10683, EDD77_10682, EDD77_10650, EDD77_10621, EDD77_10620, EDD77_10619, EDD77_10618, EDD77_10617, EDD77_10616, EDD77_10568 -> Mostly uncharacterized, incl. ABC transporter, permease, and ABC transporter substrate-binding protein PnrA-like
